Taf10
Organism: Rattus norvegicus (translated from human by orthology)
Evidence: text mining, prediction, high-throughput screens or automatic expansion of pathway diagrams; not curated as such by hand
Identifier: A6I7M8

Text-mined or predicted regulation:
1. Tbp induces transcription of Taf10 [ExTRI; PMID 12020826, 16945932, 18722179]
2. Transcription factors without a cited paper, each regulates transcription of Taf10: A6K2T4, Nfe2 [ENCODE-proximal]; E2f4 [ARACNe-GTEx, PAZAR, DoRothEA confidence D]; Egr1, Ets1, Gata2, Tfap2c [PAZAR, DoRothEA confidence D]